Pinene, camphor and geraniol degradation - Raineyella fluvialis
KEGG pathway rain00907
Organism: Raineyella fluvialis (Prokaryotes > Bacteria > Actinomycetota > Raineyella)
Projected from a reference pathway through KEGG orthologs, so not all of it need apply to this organism.
Class: Metabolism > Metabolism of terpenoids and polyketides

Reactions
- (2E)-5-Methylhexa-2,4-dienoyl-CoA => 3-Hydroxy-5-methylhex-4-enoyl-CoA. (2E)-5-Methylhexa-2,4-dienoyl-CoA + H2O <=> 3-Hydroxy-5-methylhex-4-enoyl-CoA (R08093, EC 4.2.1.17). Catalysed by enoyl-CoA hydratase: Rai3103_03290.
- cis-2-Methyl-5-isopropylhexa-2,5-dienoyl-CoA => 3-Hydroxy-2,6-dimethyl-5-methylene-heptanoyl-CoA. cis-2-Methyl-5-isopropylhexa-2,5-dienoyl-CoA + H2O <=> 3-Hydroxy-2,6-dimethyl-5-methylene-heptanoyl-CoA (R06411, EC 4.2.1.17). Catalysed by enoyl-CoA hydratase: Rai3103_03290.
- trans-2-Methyl-5-isopropylhexa-2,5-dienoyl-CoA => 3-Hydroxy-2,6-dimethyl-5-methylene-heptanoyl-CoA. trans-2-Methyl-5-isopropylhexa-2,5-dienoyl-CoA + H2O <=> 3-Hydroxy-2,6-dimethyl-5-methylene-heptanoyl-CoA (R06412, EC 4.2.1.17). Catalysed by enoyl-CoA hydratase: Rai3103_03290.
- Links (R)-(+)-Citronellal and Citronellate. (R)-(+)-Citronellal + NAD+ + H2O <=> Citronellate + NADH + H+ (R08087, EC 1.2.1.-). Catalysed by citronellol/citronellal dehydrogenase: Rai3103_12165.
- Links (S)-(-)-Citronellal and Citronellate. (S)-(-)-Citronellal + NAD+ + H2O <=> Citronellate + NADH + H+ (R08096, EC 1.2.1.-). Catalysed by citronellol/citronellal dehydrogenase: Rai3103_12165.
- Links beta-Citronellol and (R)-(+)-Citronellal. beta-Citronellol + NAD+ <=> (R)-(+)-Citronellal + NADH + H+ (R10125, EC 1.1.1.-). Catalysed by citronellol/citronellal dehydrogenase: Rai3103_12165.
- Links (-)-Citronellol and (S)-(-)-Citronellal. (-)-Citronellol + NAD+ <=> (S)-(-)-Citronellal + NADH + H+ (R10126, EC 1.1.1.-). Catalysed by citronellol/citronellal dehydrogenase: Rai3103_12165.
